betacyanin biosynthesis in Chlorella ohadii
Subsystem of Chlorella Ohadii GEM (fayazsoleymani/c_ohadii_GEM), a genome-scale metabolic model of Chlorella ohadii. It holds 3 reactions.

1. rxn11972 (RXN-8483)
   dopaquinone => leucodopachrome + H+  (cytoplasm)

2. R08821 (RXN-8478)
   betalamate + leucodopachrome + H+ => betanidin + H2O  (cytoplasm)

3. R08820 (RXN-8482)
   betalamate + cyclo-dopa 5-O-glucoside + H+ => betanin + H2O  (cytoplasm)